Peptidoglycan recycling in Edaphosphingomonas fennica

Class: Cell wall biogenesis. Proteins placed by automatic annotation (unreviewed entries).

Member: anhydro-N-acetylmuramic acid kinase (EC 2.7.1.170). Genes: anmK (CV103_15270, A0A2T4HR64)
  1,6-anhydro-N-acetyl-beta-muramate + ATP + H2O = N-acetyl-D-muramate 6-phosphate + ADP + H(+) [RHEA:24952]
